# snap_masked-scaffold3668-abinit-gene-0.13 targets (part 1 of 2)

Organism: Eragrostis tef
Source: PlantRegMap
Method: promoter scan with the factor's binding motif, no further support

Genes with the motif in their promoter (1521):
augustus_masked-scaffold10003-abinit-gene-0.1, augustus_masked-scaffold1008-abinit-gene-1.3, augustus_masked-scaffold10362-abinit-gene-0.0, augustus_masked-scaffold1039-abinit-gene-3.8, augustus_masked-scaffold10444-abinit-gene-0.1, augustus_masked-scaffold10720-abinit-gene-0.8, augustus_masked-scaffold10741-abinit-gene-0.0, augustus_masked-scaffold1109-abinit-gene-1.5, augustus_masked-scaffold11358-abinit-gene-0.4, augustus_masked-scaffold114-abinit-gene-0.2, augustus_masked-scaffold1153-abinit-gene-1.0, augustus_masked-scaffold1178-abinit-gene-0.1, augustus_masked-scaffold1182-abinit-gene-0.7, augustus_masked-scaffold11984-abinit-gene-0.0, augustus_masked-scaffold11999-abinit-gene-0.2, augustus_masked-scaffold12-abinit-gene-0.7, augustus_masked-scaffold1239-abinit-gene-1.5, augustus_masked-scaffold1245-abinit-gene-0.4, augustus_masked-scaffold1261-abinit-gene-1.3, augustus_masked-scaffold13194-abinit-gene-0.5, augustus_masked-scaffold1345-abinit-gene-0.11, augustus_masked-scaffold1346-abinit-gene-1.0, augustus_masked-scaffold1464-abinit-gene-0.3, augustus_masked-scaffold1494-abinit-gene-0.5, augustus_masked-scaffold1662-abinit-gene-0.4,
augustus_masked-scaffold176-abinit-gene-0.3, augustus_masked-scaffold1770-abinit-gene-2.0, augustus_masked-scaffold1798-abinit-gene-0.11, augustus_masked-scaffold1822-abinit-gene-1.5, augustus_masked-scaffold1881-abinit-gene-0.0, augustus_masked-scaffold1886-abinit-gene-0.10, augustus_masked-scaffold1994-abinit-gene-0.7, augustus_masked-scaffold1996-abinit-gene-0.11, augustus_masked-scaffold2034-abinit-gene-0.4, augustus_masked-scaffold2055-abinit-gene-0.10, augustus_masked-scaffold2070-abinit-gene-0.8, augustus_masked-scaffold2112-abinit-gene-0.0, augustus_masked-scaffold2112-abinit-gene-2.5, augustus_masked-scaffold2138-abinit-gene-0.4, augustus_masked-scaffold2179-abinit-gene-1.0, augustus_masked-scaffold2229-abinit-gene-0.4, augustus_masked-scaffold2236-abinit-gene-1.17, augustus_masked-scaffold225-abinit-gene-0.0, augustus_masked-scaffold2291-abinit-gene-0.5, augustus_masked-scaffold2312-abinit-gene-0.10, augustus_masked-scaffold2421-abinit-gene-0.0, augustus_masked-scaffold2443-abinit-gene-4.3, augustus_masked-scaffold2444-abinit-gene-0.3, augustus_masked-scaffold2725-abinit-gene-0.4, augustus_masked-scaffold2776-abinit-gene-1.2,
augustus_masked-scaffold2812-abinit-gene-0.1, augustus_masked-scaffold2850-abinit-gene-0.5, augustus_masked-scaffold2850-abinit-gene-0.6, augustus_masked-scaffold2855-abinit-gene-0.9, augustus_masked-scaffold2914-abinit-gene-1.14, augustus_masked-scaffold2984-abinit-gene-0.4, augustus_masked-scaffold3035-abinit-gene-0.1, augustus_masked-scaffold3058-abinit-gene-0.4, augustus_masked-scaffold3074-abinit-gene-0.8, augustus_masked-scaffold3179-abinit-gene-0.0, augustus_masked-scaffold3213-abinit-gene-1.1, augustus_masked-scaffold3225-abinit-gene-0.5, augustus_masked-scaffold3234-abinit-gene-0.11, augustus_masked-scaffold3234-abinit-gene-0.19, augustus_masked-scaffold324-abinit-gene-2.6, augustus_masked-scaffold3308-abinit-gene-0.13, augustus_masked-scaffold3334-abinit-gene-1.9, augustus_masked-scaffold3337-abinit-gene-0.5, augustus_masked-scaffold3412-abinit-gene-2.2, augustus_masked-scaffold346-abinit-gene-3.4, augustus_masked-scaffold3463-abinit-gene-0.9, augustus_masked-scaffold3547-abinit-gene-0.4, augustus_masked-scaffold3597-abinit-gene-0.7, augustus_masked-scaffold362-abinit-gene-1.6, augustus_masked-scaffold3654-abinit-gene-1.7,
augustus_masked-scaffold3724-abinit-gene-0.8, augustus_masked-scaffold3780-abinit-gene-0.7, augustus_masked-scaffold3846-abinit-gene-0.0, augustus_masked-scaffold3866-abinit-gene-1.1, augustus_masked-scaffold3971-abinit-gene-0.2, augustus_masked-scaffold404-abinit-gene-5.13, augustus_masked-scaffold4127-abinit-gene-0.0, augustus_masked-scaffold4241-abinit-gene-0.0, augustus_masked-scaffold4261-abinit-gene-0.4, augustus_masked-scaffold4359-abinit-gene-2.1, augustus_masked-scaffold440-abinit-gene-0.2, augustus_masked-scaffold4566-abinit-gene-1.8, augustus_masked-scaffold4608-abinit-gene-0.5, augustus_masked-scaffold462-abinit-gene-3.12, augustus_masked-scaffold4658-abinit-gene-0.0, augustus_masked-scaffold4687-abinit-gene-1.13, augustus_masked-scaffold4733-abinit-gene-0.7, augustus_masked-scaffold4752-abinit-gene-1.1, augustus_masked-scaffold4798-abinit-gene-2.12, augustus_masked-scaffold5159-abinit-gene-0.3, augustus_masked-scaffold5236-abinit-gene-0.2, augustus_masked-scaffold5335-abinit-gene-0.5, augustus_masked-scaffold535-abinit-gene-0.2, augustus_masked-scaffold5350-abinit-gene-1.1, augustus_masked-scaffold538-abinit-gene-0.1,
augustus_masked-scaffold5525-abinit-gene-0.1, augustus_masked-scaffold5530-abinit-gene-1.0, augustus_masked-scaffold5635-abinit-gene-1.2, augustus_masked-scaffold5638-abinit-gene-0.11, augustus_masked-scaffold5752-abinit-gene-0.3, augustus_masked-scaffold5926-abinit-gene-0.8, augustus_masked-scaffold624-abinit-gene-1.9, augustus_masked-scaffold6243-abinit-gene-0.7, augustus_masked-scaffold6255-abinit-gene-1.6, augustus_masked-scaffold6382-abinit-gene-0.0, augustus_masked-scaffold6538-abinit-gene-0.2, augustus_masked-scaffold6562-abinit-gene-0.0, augustus_masked-scaffold6721-abinit-gene-0.0, augustus_masked-scaffold6812-abinit-gene-1.7, augustus_masked-scaffold6890-abinit-gene-0.6, augustus_masked-scaffold6914-abinit-gene-0.0, augustus_masked-scaffold7069-abinit-gene-2.1, augustus_masked-scaffold7091-abinit-gene-0.0, augustus_masked-scaffold712-abinit-gene-0.3, augustus_masked-scaffold718-abinit-gene-1.1, augustus_masked-scaffold7187-abinit-gene-0.0, augustus_masked-scaffold7362-abinit-gene-0.4, augustus_masked-scaffold7431-abinit-gene-0.0, augustus_masked-scaffold7731-abinit-gene-0.8, augustus_masked-scaffold7924-abinit-gene-0.7,
augustus_masked-scaffold8018-abinit-gene-0.7, augustus_masked-scaffold8366-abinit-gene-0.2, augustus_masked-scaffold8372-abinit-gene-0.10, augustus_masked-scaffold8380-abinit-gene-0.0, augustus_masked-scaffold8478-abinit-gene-0.7, augustus_masked-scaffold8589-abinit-gene-0.0, augustus_masked-scaffold867-abinit-gene-0.1, augustus_masked-scaffold8707-abinit-gene-0.1, augustus_masked-scaffold8713-abinit-gene-0.5, augustus_masked-scaffold883-abinit-gene-2.4, augustus_masked-scaffold885-abinit-gene-0.0, augustus_masked-scaffold8859-abinit-gene-0.3, augustus_masked-scaffold894-abinit-gene-0.1, augustus_masked-scaffold9024-abinit-gene-0.4, augustus_masked-scaffold9786-abinit-gene-0.1, augustus_masked-scaffold981-abinit-gene-2.12, augustus_masked-scaffold9869-abinit-gene-0.7, maker-C8331245-snap-gene-0.2, maker-C8429723-snap-gene-0.3, maker-C8443677-augustus-gene-0.2, maker-C8528615-snap-gene-0.2, maker-scaffold100-snap-gene-1.56, maker-scaffold100-snap-gene-1.60, maker-scaffold1001-snap-gene-0.42, maker-scaffold1003-snap-gene-1.41,
maker-scaffold10041-augustus-gene-0.21, maker-scaffold1007-snap-gene-0.46, maker-scaffold1008-snap-gene-0.43, maker-scaffold1008-snap-gene-2.29, maker-scaffold10080-augustus-gene-0.39, maker-scaffold10127-augustus-gene-0.6, maker-scaffold1013-augustus-gene-0.29, maker-scaffold1013-augustus-gene-1.14, maker-scaffold10135-snap-gene-0.10, maker-scaffold10161-snap-gene-0.40, maker-scaffold10181-augustus-gene-0.13, maker-scaffold1020-snap-gene-0.42, maker-scaffold1021-snap-gene-0.23, maker-scaffold1022-snap-gene-2.14, maker-scaffold10220-augustus-gene-0.20, maker-scaffold10224-snap-gene-0.19, maker-scaffold1023-snap-gene-0.42, maker-scaffold1027-augustus-gene-1.34, maker-scaffold1028-snap-gene-2.40, maker-scaffold1029-snap-gene-0.29, maker-scaffold1029-snap-gene-1.32, maker-scaffold10292-snap-gene-0.8, maker-scaffold103-snap-gene-0.52, maker-scaffold10318-snap-gene-0.25, maker-scaffold10347-snap-gene-1.28,
maker-scaffold1039-augustus-gene-0.44, maker-scaffold10391-augustus-gene-0.15, maker-scaffold10444-augustus-gene-0.19, maker-scaffold10444-snap-gene-0.28, maker-scaffold10453-snap-gene-0.47, maker-scaffold105-augustus-gene-2.52, maker-scaffold105-augustus-gene-4.48, maker-scaffold105-snap-gene-0.35, maker-scaffold105-snap-gene-3.58, maker-scaffold1050-snap-gene-0.46, maker-scaffold1052-augustus-gene-0.34, maker-scaffold10559-augustus-gene-0.24, maker-scaffold1056-augustus-gene-0.42, maker-scaffold1056-augustus-gene-1.37, maker-scaffold1057-snap-gene-2.44, maker-scaffold10575-augustus-gene-0.6, maker-scaffold106-snap-gene-1.38, maker-scaffold10605-snap-gene-0.25, maker-scaffold1063-snap-gene-0.47, maker-scaffold1064-augustus-gene-2.35, maker-scaffold10654-snap-gene-0.24, maker-scaffold1066-augustus-gene-0.34, maker-scaffold10663-augustus-gene-0.27, maker-scaffold1067-snap-gene-0.30, maker-scaffold1068-augustus-gene-0.34,
maker-scaffold1068-augustus-gene-2.34, maker-scaffold1068-augustus-gene-2.39, maker-scaffold1068-snap-gene-0.35, maker-scaffold1069-snap-gene-1.31, maker-scaffold1069-snap-gene-1.37, maker-scaffold10718-augustus-gene-0.6, maker-scaffold1073-augustus-gene-1.35, maker-scaffold1075-augustus-gene-1.21, maker-scaffold10775-augustus-gene-0.4, maker-scaffold1083-augustus-gene-1.36, maker-scaffold1083-augustus-gene-2.29, maker-scaffold10839-snap-gene-0.27, maker-scaffold10869-snap-gene-0.30, maker-scaffold10873-augustus-gene-0.14, maker-scaffold10879-snap-gene-1.24, maker-scaffold1092-augustus-gene-1.31, maker-scaffold1098-snap-gene-1.40, maker-scaffold1098-snap-gene-2.50, maker-scaffold11034-augustus-gene-0.35, maker-scaffold11043-snap-gene-0.14, maker-scaffold1107-snap-gene-0.10, maker-scaffold11071-augustus-gene-0.26, maker-scaffold111-snap-gene-0.29, maker-scaffold111-snap-gene-1.21, maker-scaffold1115-augustus-gene-0.31,
maker-scaffold11158-snap-gene-0.46, maker-scaffold1118-snap-gene-2.38, maker-scaffold11190-snap-gene-0.44, maker-scaffold1135-augustus-gene-0.42, maker-scaffold1138-snap-gene-1.40, maker-scaffold11387-snap-gene-0.22, maker-scaffold11414-snap-gene-0.9, maker-scaffold1142-augustus-gene-0.33, maker-scaffold1142-augustus-gene-0.39, maker-scaffold11427-augustus-gene-0.33, maker-scaffold11427-augustus-gene-0.37, maker-scaffold1145-augustus-gene-1.30, maker-scaffold11450-augustus-gene-0.38, maker-scaffold1146-augustus-gene-0.28, maker-scaffold1146-augustus-gene-0.32, maker-scaffold115-snap-gene-2.42, maker-scaffold1152-augustus-gene-2.62, maker-scaffold1153-augustus-gene-0.25, maker-scaffold1155-augustus-gene-0.21, maker-scaffold1156-augustus-gene-2.30, maker-scaffold11605-snap-gene-0.44, maker-scaffold1165-augustus-gene-0.27, maker-scaffold1171-augustus-gene-1.31, maker-scaffold1171-snap-gene-1.47, maker-scaffold11799-augustus-gene-0.12,
maker-scaffold118-snap-gene-2.46, maker-scaffold11832-augustus-gene-0.22, maker-scaffold1188-snap-gene-0.23, maker-scaffold119-augustus-gene-1.41, maker-scaffold119-augustus-gene-2.32, maker-scaffold119-snap-gene-1.45, maker-scaffold119-snap-gene-1.48, maker-scaffold119-snap-gene-1.50, maker-scaffold11926-augustus-gene-0.26, maker-scaffold1197-snap-gene-2.35, maker-scaffold12064-snap-gene-0.18, maker-scaffold12077-augustus-gene-0.53, maker-scaffold1208-augustus-gene-0.35, maker-scaffold1214-augustus-gene-0.32, maker-scaffold1214-augustus-gene-1.23, maker-scaffold1219-augustus-gene-1.48, maker-scaffold1229-augustus-gene-0.30, maker-scaffold12320-augustus-gene-0.31, maker-scaffold12320-augustus-gene-0.32, maker-scaffold1235-snap-gene-0.35, maker-scaffold1239-augustus-gene-1.16, maker-scaffold1240-snap-gene-0.35, maker-scaffold1240-snap-gene-1.47, maker-scaffold12508-snap-gene-0.9, maker-scaffold1260-snap-gene-1.27,
maker-scaffold12706-augustus-gene-0.39, maker-scaffold1272-snap-gene-1.50, maker-scaffold1274-augustus-gene-0.33, maker-scaffold1279-augustus-gene-0.18, maker-scaffold12799-snap-gene-0.11, maker-scaffold1282-augustus-gene-0.21, maker-scaffold12832-snap-gene-0.5, maker-scaffold12849-snap-gene-0.3, maker-scaffold1287-augustus-gene-0.25, maker-scaffold12870-augustus-gene-0.8, maker-scaffold12876-snap-gene-0.27, maker-scaffold1290-snap-gene-0.47, maker-scaffold1290-snap-gene-1.37, maker-scaffold12935-snap-gene-0.26, maker-scaffold12936-augustus-gene-0.8, maker-scaffold130-snap-gene-3.49, maker-scaffold1302-augustus-gene-0.27, maker-scaffold1304-augustus-gene-0.34, maker-scaffold13064-snap-gene-0.10, maker-scaffold13065-snap-gene-0.27, maker-scaffold1314-augustus-gene-1.29, maker-scaffold1314-snap-gene-4.57, maker-scaffold13169-augustus-gene-0.9, maker-scaffold1319-snap-gene-0.22, maker-scaffold1327-augustus-gene-2.21,
maker-scaffold1327-snap-gene-2.25, maker-scaffold1328-augustus-gene-0.27, maker-scaffold1330-augustus-gene-0.22, maker-scaffold1334-augustus-gene-0.47, maker-scaffold1341-augustus-gene-0.24, maker-scaffold1344-snap-gene-0.40, maker-scaffold1344-snap-gene-1.52, maker-scaffold13456-snap-gene-0.11, maker-scaffold1346-augustus-gene-1.46, maker-scaffold1346-snap-gene-1.47, maker-scaffold1346-snap-gene-2.57, maker-scaffold1356-augustus-gene-0.26, maker-scaffold13567-snap-gene-0.19, maker-scaffold1361-augustus-gene-1.44, maker-scaffold13645-augustus-gene-0.3, maker-scaffold1365-augustus-gene-0.32, maker-scaffold1366-augustus-gene-0.26, maker-scaffold1366-snap-gene-0.33, maker-scaffold13703-augustus-gene-0.8, maker-scaffold1372-snap-gene-1.52, maker-scaffold13736-snap-gene-0.8, maker-scaffold138-augustus-gene-0.45, maker-scaffold138-augustus-gene-0.48, maker-scaffold13803-snap-gene-0.38, maker-scaffold1388-snap-gene-0.26,
maker-scaffold1391-snap-gene-1.34, maker-scaffold140-augustus-gene-0.29, maker-scaffold1400-snap-gene-0.44, maker-scaffold14009-augustus-gene-0.22, maker-scaffold14029-augustus-gene-0.18, maker-scaffold1407-snap-gene-1.39, maker-scaffold141-snap-gene-0.43, maker-scaffold1419-snap-gene-0.39, maker-scaffold14295-augustus-gene-0.9, maker-scaffold1433-augustus-gene-1.43, maker-scaffold1446-snap-gene-0.15, maker-scaffold14504-augustus-gene-0.9, maker-scaffold1459-augustus-gene-0.39, maker-scaffold146-augustus-gene-0.31, maker-scaffold14670-snap-gene-0.25, maker-scaffold1468-snap-gene-0.55, maker-scaffold14729-snap-gene-0.17, maker-scaffold1475-augustus-gene-0.18, maker-scaffold1476-augustus-gene-2.14, maker-scaffold14863-snap-gene-0.31, maker-scaffold14905-augustus-gene-0.9, maker-scaffold1491-augustus-gene-0.33, maker-scaffold1497-augustus-gene-0.30, maker-scaffold1502-augustus-gene-0.26, maker-scaffold1509-augustus-gene-0.30,
maker-scaffold1511-augustus-gene-0.36, maker-scaffold1513-snap-gene-0.33, maker-scaffold1515-augustus-gene-0.28, maker-scaffold1515-augustus-gene-1.18, maker-scaffold1515-snap-gene-1.27, maker-scaffold15171-augustus-gene-0.16, maker-scaffold1520-augustus-gene-0.13, maker-scaffold1522-augustus-gene-0.26, maker-scaffold1523-augustus-gene-4.9, maker-scaffold1523-snap-gene-2.47, maker-scaffold1527-augustus-gene-0.17, maker-scaffold1531-augustus-gene-0.11, maker-scaffold15326-snap-gene-0.23, maker-scaffold1534-augustus-gene-0.13, maker-scaffold1535-snap-gene-1.54, maker-scaffold1536-snap-gene-2.45, maker-scaffold1543-augustus-gene-0.37, maker-scaffold1543-augustus-gene-1.15, maker-scaffold1562-augustus-gene-0.41, maker-scaffold1568-augustus-gene-0.25, maker-scaffold15743-snap-gene-0.18, maker-scaffold1577-augustus-gene-0.34, maker-scaffold1579-augustus-gene-0.32, maker-scaffold15819-snap-gene-0.12, maker-scaffold1585-snap-gene-0.48,
maker-scaffold1587-snap-gene-1.25, maker-scaffold159-augustus-gene-1.39, maker-scaffold15942-augustus-gene-0.17, maker-scaffold15942-snap-gene-0.24, maker-scaffold1596-augustus-gene-2.32, maker-scaffold1597-snap-gene-1.48, maker-scaffold16029-augustus-gene-0.19, maker-scaffold1604-augustus-gene-2.21, maker-scaffold1604-snap-gene-0.25, maker-scaffold16214-snap-gene-0.12, maker-scaffold1630-augustus-gene-0.26, maker-scaffold1631-snap-gene-0.15, maker-scaffold1639-augustus-gene-0.20, maker-scaffold164-snap-gene-0.19, maker-scaffold1654-snap-gene-0.34, maker-scaffold166-augustus-gene-0.28, maker-scaffold1662-augustus-gene-0.29, maker-scaffold16636-augustus-gene-0.12, maker-scaffold16660-snap-gene-0.3, maker-scaffold1667-snap-gene-1.17, maker-scaffold1669-augustus-gene-2.28, maker-scaffold1671-augustus-gene-1.36, maker-scaffold16781-augustus-gene-0.4, maker-scaffold168-snap-gene-0.10, maker-scaffold16809-augustus-gene-0.20,
maker-scaffold1683-augustus-gene-1.15, maker-scaffold16893-augustus-gene-0.6, maker-scaffold1694-augustus-gene-0.9, maker-scaffold1697-augustus-gene-2.37, maker-scaffold1699-snap-gene-0.12, maker-scaffold170-augustus-gene-2.29, maker-scaffold171-snap-gene-0.28, maker-scaffold1710-snap-gene-1.52, maker-scaffold1732-augustus-gene-1.27, maker-scaffold174-augustus-gene-1.24, maker-scaffold1743-augustus-gene-0.31, maker-scaffold17543-snap-gene-0.12, maker-scaffold17547-augustus-gene-0.20, maker-scaffold1762-augustus-gene-0.34, maker-scaffold1770-snap-gene-1.42, maker-scaffold17701-snap-gene-0.11, maker-scaffold17828-snap-gene-0.3, maker-scaffold1794-snap-gene-1.48, maker-scaffold1795-snap-gene-1.54, maker-scaffold1798-augustus-gene-0.48, maker-scaffold180-augustus-gene-0.29, maker-scaffold181-augustus-gene-1.48, maker-scaffold18116-augustus-gene-0.14, maker-scaffold1820-augustus-gene-0.39, maker-scaffold1824-snap-gene-0.56,
maker-scaffold1832-augustus-gene-0.28, maker-scaffold18403-snap-gene-0.25, maker-scaffold1846-snap-gene-0.54, maker-scaffold1848-augustus-gene-0.14, maker-scaffold18483-augustus-gene-0.9, maker-scaffold1849-augustus-gene-1.39, maker-scaffold1849-snap-gene-1.55, maker-scaffold18517-snap-gene-0.4, maker-scaffold186-augustus-gene-0.26, maker-scaffold1867-snap-gene-1.19, maker-scaffold1869-augustus-gene-0.20, maker-scaffold18706-snap-gene-0.8, maker-scaffold1886-snap-gene-1.53, maker-scaffold1889-snap-gene-0.50, maker-scaffold1889-snap-gene-1.32, maker-scaffold1892-augustus-gene-1.25, maker-scaffold1892-augustus-gene-2.10, maker-scaffold1896-augustus-gene-0.32, maker-scaffold1899-augustus-gene-1.25, maker-scaffold19-augustus-gene-1.17, maker-scaffold19013-augustus-gene-0.7, maker-scaffold1904-snap-gene-0.57, maker-scaffold1906-snap-gene-2.49, maker-scaffold19081-snap-gene-0.21, maker-scaffold1931-snap-gene-1.43,
maker-scaffold1931-snap-gene-1.44, maker-scaffold1936-augustus-gene-0.27, maker-scaffold19442-augustus-gene-0.10, maker-scaffold1946-snap-gene-1.70, maker-scaffold1973-snap-gene-1.40, maker-scaffold1979-augustus-gene-1.24, maker-scaffold1984-snap-gene-0.37, maker-scaffold1996-augustus-gene-1.40, maker-scaffold1996-snap-gene-0.29, maker-scaffold1996-snap-gene-0.30, maker-scaffold1996-snap-gene-0.33, maker-scaffold1999-snap-gene-0.24, maker-scaffold20-augustus-gene-1.40, maker-scaffold2004-augustus-gene-0.43, maker-scaffold2011-augustus-gene-1.21, maker-scaffold2018-snap-gene-1.48, maker-scaffold2019-augustus-gene-0.33, maker-scaffold2020-snap-gene-0.23, maker-scaffold2028-snap-gene-0.31, maker-scaffold2029-snap-gene-0.29, maker-scaffold2042-augustus-gene-0.36, maker-scaffold2045-augustus-gene-1.25, maker-scaffold2048-augustus-gene-0.30, maker-scaffold20614-augustus-gene-0.10, maker-scaffold2063-snap-gene-1.35,
maker-scaffold2071-snap-gene-2.46, maker-scaffold2074-augustus-gene-3.38, maker-scaffold2080-augustus-gene-0.15, maker-scaffold2085-augustus-gene-1.35, maker-scaffold2085-snap-gene-1.39, maker-scaffold2088-augustus-gene-0.28, maker-scaffold210-augustus-gene-1.14, maker-scaffold2113-augustus-gene-0.31, maker-scaffold2113-augustus-gene-0.32, maker-scaffold2118-augustus-gene-1.27, maker-scaffold21190-snap-gene-0.3, maker-scaffold2130-augustus-gene-0.23, maker-scaffold2130-augustus-gene-0.24, maker-scaffold2132-augustus-gene-0.31, maker-scaffold2134-snap-gene-0.41, maker-scaffold2136-snap-gene-0.35, maker-scaffold2154-augustus-gene-1.20, maker-scaffold2155-snap-gene-1.54, maker-scaffold2163-augustus-gene-0.27, maker-scaffold2165-snap-gene-0.36, maker-scaffold2165-snap-gene-1.38, maker-scaffold2169-augustus-gene-0.31, maker-scaffold2169-augustus-gene-1.25, maker-scaffold2176-snap-gene-1.56, maker-scaffold2177-snap-gene-1.28,
maker-scaffold219-augustus-gene-1.35, maker-scaffold2204-augustus-gene-0.35, maker-scaffold2218-snap-gene-0.23, maker-scaffold2224-snap-gene-1.70, maker-scaffold2227-snap-gene-1.45, maker-scaffold2227-snap-gene-1.46, maker-scaffold2229-snap-gene-1.37, maker-scaffold2236-augustus-gene-0.34, maker-scaffold2236-snap-gene-1.66, maker-scaffold2244-augustus-gene-2.25, maker-scaffold2244-augustus-gene-2.27, maker-scaffold2244-augustus-gene-2.31, maker-scaffold2251-snap-gene-0.28, maker-scaffold2256-augustus-gene-0.29, maker-scaffold226-augustus-gene-1.33, maker-scaffold2262-snap-gene-1.15, maker-scaffold2264-augustus-gene-0.44, maker-scaffold2286-augustus-gene-0.10, maker-scaffold2290-snap-gene-0.25, maker-scaffold2290-snap-gene-1.29, maker-scaffold2295-snap-gene-0.17, maker-scaffold2301-augustus-gene-1.53, maker-scaffold2301-snap-gene-1.65, maker-scaffold231-augustus-gene-2.37, maker-scaffold2326-snap-gene-0.38,
maker-scaffold2326-snap-gene-1.63, maker-scaffold233-snap-gene-1.31, maker-scaffold2355-snap-gene-0.29, maker-scaffold2364-snap-gene-0.21, maker-scaffold2380-snap-gene-1.39, maker-scaffold2387-augustus-gene-0.24, maker-scaffold2389-snap-gene-0.34, maker-scaffold2397-augustus-gene-3.25, maker-scaffold2397-snap-gene-2.53, maker-scaffold2397-snap-gene-3.28, maker-scaffold2400-augustus-gene-0.34, maker-scaffold2400-snap-gene-1.45, maker-scaffold2403-snap-gene-0.49, maker-scaffold2428-augustus-gene-0.34, maker-scaffold243-augustus-gene-0.32, maker-scaffold2444-snap-gene-1.48, maker-scaffold2449-snap-gene-1.48, maker-scaffold2476-snap-gene-1.41, maker-scaffold2492-augustus-gene-0.29, maker-scaffold2498-augustus-gene-0.40, maker-scaffold252-augustus-gene-0.31, maker-scaffold252-augustus-gene-0.32, maker-scaffold2523-augustus-gene-0.15, maker-scaffold253-augustus-gene-1.33, maker-scaffold253-augustus-gene-1.34,
maker-scaffold2530-snap-gene-1.13, maker-scaffold2536-augustus-gene-0.32, maker-scaffold2536-augustus-gene-0.42, maker-scaffold255-snap-gene-0.30, maker-scaffold2563-snap-gene-0.49, maker-scaffold2566-augustus-gene-0.37, maker-scaffold2566-augustus-gene-1.52, maker-scaffold2566-augustus-gene-1.59, maker-scaffold2572-snap-gene-0.36, maker-scaffold2574-augustus-gene-0.10, maker-scaffold2578-augustus-gene-0.34, maker-scaffold2578-snap-gene-1.32, maker-scaffold2578-snap-gene-1.34, maker-scaffold258-snap-gene-0.51, maker-scaffold2580-augustus-gene-0.27, maker-scaffold2585-augustus-gene-0.36, maker-scaffold2598-augustus-gene-0.28, maker-scaffold2606-snap-gene-0.35, maker-scaffold2615-snap-gene-3.58, maker-scaffold2615-snap-gene-3.65, maker-scaffold2616-snap-gene-1.37, maker-scaffold2616-snap-gene-3.31, maker-scaffold263-snap-gene-0.56, maker-scaffold2649-augustus-gene-0.14, maker-scaffold2654-augustus-gene-0.37,
maker-scaffold2655-snap-gene-1.39, maker-scaffold2659-snap-gene-0.33, maker-scaffold2660-augustus-gene-1.31, maker-scaffold2660-snap-gene-0.26, maker-scaffold2662-snap-gene-0.39, maker-scaffold2676-snap-gene-1.26, maker-scaffold2678-snap-gene-2.33, maker-scaffold269-augustus-gene-1.26, maker-scaffold269-snap-gene-2.89, maker-scaffold2697-augustus-gene-1.42, maker-scaffold2700-augustus-gene-0.23, maker-scaffold2706-snap-gene-0.40, maker-scaffold271-snap-gene-3.47, maker-scaffold2717-snap-gene-0.45, maker-scaffold2737-augustus-gene-0.37, maker-scaffold2740-augustus-gene-1.17, maker-scaffold2749-snap-gene-0.44, maker-scaffold2755-augustus-gene-0.20, maker-scaffold2756-augustus-gene-0.44, maker-scaffold2762-snap-gene-0.37, maker-scaffold2776-snap-gene-0.33, maker-scaffold2778-snap-gene-1.16, maker-scaffold2779-snap-gene-0.54, maker-scaffold2782-snap-gene-0.59, maker-scaffold2787-augustus-gene-0.25,
maker-scaffold2790-augustus-gene-1.36, maker-scaffold2790-snap-gene-1.45, maker-scaffold2807-snap-gene-0.47, maker-scaffold2814-augustus-gene-0.25, maker-scaffold2816-augustus-gene-0.39, maker-scaffold2822-augustus-gene-1.12, maker-scaffold2828-snap-gene-0.36, maker-scaffold2837-augustus-gene-0.17, maker-scaffold2837-augustus-gene-0.20, maker-scaffold2840-snap-gene-1.49, maker-scaffold2845-snap-gene-0.46, maker-scaffold2847-augustus-gene-1.37, maker-scaffold2855-snap-gene-0.46, maker-scaffold2856-augustus-gene-1.11, maker-scaffold286-augustus-gene-0.34, maker-scaffold2865-augustus-gene-1.40, maker-scaffold2868-snap-gene-2.24, maker-scaffold2876-snap-gene-1.35, maker-scaffold288-snap-gene-1.29, maker-scaffold2885-augustus-gene-0.21, maker-scaffold2897-snap-gene-1.54, maker-scaffold2903-augustus-gene-1.21, maker-scaffold2904-augustus-gene-0.44, maker-scaffold2904-augustus-gene-0.45, maker-scaffold2905-augustus-gene-0.33,
maker-scaffold2905-augustus-gene-1.32, maker-scaffold2910-snap-gene-1.48, maker-scaffold2910-snap-gene-2.48, maker-scaffold2910-snap-gene-2.52, maker-scaffold2914-snap-gene-1.62, maker-scaffold2914-snap-gene-2.35, maker-scaffold2917-snap-gene-0.36, maker-scaffold2923-augustus-gene-1.33, maker-scaffold2926-snap-gene-0.51, maker-scaffold2929-snap-gene-0.42, maker-scaffold2936-augustus-gene-1.38, maker-scaffold2938-augustus-gene-1.55, maker-scaffold296-snap-gene-0.42, maker-scaffold2966-augustus-gene-0.35, maker-scaffold2968-augustus-gene-0.26, maker-scaffold2972-snap-gene-1.59, maker-scaffold2973-augustus-gene-0.10, maker-scaffold2981-snap-gene-2.14, maker-scaffold2986-snap-gene-0.35, maker-scaffold2986-snap-gene-2.36, maker-scaffold2987-augustus-gene-0.33, maker-scaffold30-snap-gene-0.32, maker-scaffold3004-augustus-gene-1.23, maker-scaffold3007-augustus-gene-0.20, maker-scaffold3009-augustus-gene-0.28,
maker-scaffold3009-augustus-gene-0.29, maker-scaffold3010-augustus-gene-0.23, maker-scaffold3010-snap-gene-1.32, maker-scaffold304-augustus-gene-3.31, maker-scaffold304-snap-gene-2.47, maker-scaffold3040-augustus-gene-0.36, maker-scaffold3047-augustus-gene-0.31, maker-scaffold3047-snap-gene-0.41, maker-scaffold3052-augustus-gene-0.15, maker-scaffold306-snap-gene-1.56, maker-scaffold3061-snap-gene-0.43, maker-scaffold3063-augustus-gene-0.52, maker-scaffold3063-augustus-gene-0.54, maker-scaffold3063-snap-gene-0.61, maker-scaffold3078-augustus-gene-1.22, maker-scaffold3083-augustus-gene-0.25, maker-scaffold3097-augustus-gene-0.23, maker-scaffold3102-snap-gene-1.38, maker-scaffold3113-augustus-gene-0.20, maker-scaffold3115-snap-gene-0.22, maker-scaffold3123-augustus-gene-0.24, maker-scaffold3123-augustus-gene-1.29, maker-scaffold3139-snap-gene-0.14, maker-scaffold315-augustus-gene-1.43, maker-scaffold3153-snap-gene-1.54,
maker-scaffold3159-snap-gene-2.26, maker-scaffold3167-augustus-gene-1.51, maker-scaffold3174-snap-gene-0.47, maker-scaffold3193-snap-gene-0.31, maker-scaffold320-augustus-gene-0.28, maker-scaffold320-snap-gene-0.29, maker-scaffold3201-augustus-gene-0.28, maker-scaffold3203-snap-gene-3.20, maker-scaffold3204-snap-gene-0.34, maker-scaffold3206-snap-gene-0.20, maker-scaffold3210-snap-gene-0.42, maker-scaffold3210-snap-gene-1.40, maker-scaffold3211-augustus-gene-0.27, maker-scaffold3211-augustus-gene-0.30, maker-scaffold3213-augustus-gene-1.41, maker-scaffold322-augustus-gene-0.26, maker-scaffold3223-augustus-gene-0.36, maker-scaffold3223-augustus-gene-0.37, maker-scaffold3223-augustus-gene-1.51, maker-scaffold3228-augustus-gene-0.16, maker-scaffold324-augustus-gene-1.29, maker-scaffold324-augustus-gene-2.27, maker-scaffold324-snap-gene-0.40, maker-scaffold3240-augustus-gene-0.28, maker-scaffold3244-augustus-gene-1.33,
maker-scaffold3244-snap-gene-0.40, maker-scaffold3280-augustus-gene-1.30, maker-scaffold3285-augustus-gene-0.33, maker-scaffold3286-augustus-gene-0.34, maker-scaffold3287-augustus-gene-0.31, maker-scaffold3287-snap-gene-0.38, maker-scaffold3287-snap-gene-1.18, maker-scaffold330-snap-gene-1.54, maker-scaffold3309-augustus-gene-0.4, maker-scaffold3323-snap-gene-1.53, maker-scaffold3327-augustus-gene-0.25, maker-scaffold3350-augustus-gene-0.29, maker-scaffold3368-snap-gene-1.39, maker-scaffold3392-augustus-gene-0.61, maker-scaffold3397-snap-gene-0.32, maker-scaffold3400-augustus-gene-3.29, maker-scaffold3400-snap-gene-1.35, maker-scaffold3400-snap-gene-1.37, maker-scaffold3412-augustus-gene-2.35, maker-scaffold3430-augustus-gene-1.52, maker-scaffold3430-snap-gene-1.64, maker-scaffold3442-snap-gene-0.32, maker-scaffold3446-snap-gene-0.31, maker-scaffold3450-snap-gene-0.31, maker-scaffold3455-augustus-gene-0.33,
maker-scaffold3455-snap-gene-1.5, maker-scaffold346-augustus-gene-4.12, maker-scaffold346-augustus-gene-4.13, maker-scaffold3462-augustus-gene-0.26, maker-scaffold3469-augustus-gene-0.16, maker-scaffold3475-snap-gene-1.10, maker-scaffold3476-augustus-gene-0.39, maker-scaffold3476-augustus-gene-0.41, maker-scaffold3482-augustus-gene-0.35, maker-scaffold3482-snap-gene-0.40, maker-scaffold3483-augustus-gene-0.27, maker-scaffold3487-snap-gene-1.42, maker-scaffold3488-snap-gene-0.38, maker-scaffold3511-snap-gene-0.39, maker-scaffold3512-snap-gene-0.36, maker-scaffold354-augustus-gene-0.32, maker-scaffold354-augustus-gene-1.12, maker-scaffold3550-snap-gene-2.44, maker-scaffold3550-snap-gene-2.47, maker-scaffold356-augustus-gene-0.34, maker-scaffold3565-snap-gene-0.55, maker-scaffold3579-snap-gene-1.30, maker-scaffold3582-augustus-gene-0.23, maker-scaffold3589-snap-gene-0.38, maker-scaffold3591-snap-gene-0.36,
maker-scaffold3591-snap-gene-1.46, maker-scaffold3597-snap-gene-0.37, maker-scaffold3598-augustus-gene-0.34, maker-scaffold360-snap-gene-1.44, maker-scaffold3600-snap-gene-0.11, maker-scaffold3624-augustus-gene-0.39, maker-scaffold3635-augustus-gene-0.25, maker-scaffold3639-snap-gene-0.36, maker-scaffold3643-augustus-gene-1.9, maker-scaffold3647-snap-gene-0.32, maker-scaffold3648-augustus-gene-1.27, maker-scaffold3668-augustus-gene-0.19, maker-scaffold3672-augustus-gene-0.30, maker-scaffold3674-augustus-gene-1.32, maker-scaffold368-snap-gene-1.42, maker-scaffold3685-augustus-gene-1.44, maker-scaffold3685-augustus-gene-1.48, maker-scaffold3688-augustus-gene-0.31, maker-scaffold3688-augustus-gene-2.33, maker-scaffold369-snap-gene-0.14, maker-scaffold3695-augustus-gene-1.8, maker-scaffold3698-snap-gene-0.23, maker-scaffold3701-augustus-gene-0.39, maker-scaffold3701-snap-gene-0.45, maker-scaffold3702-snap-gene-0.37
